Organism: Acromyrmex heyeri. Proteins placed by automatic annotation (unreviewed entries).

Sub-pathway: acetoacetate from (S)-3-hydroxy-3-methylglutaryl-CoA
Step 1 of 1: hydroxymethylglutaryl-CoA lyase (EC 4.1.3.4). Genes: Hmgcll1 (G6Z77_0002115, A0A836JY25)
  (3S)-3-hydroxy-3-methylglutaryl-CoA = acetoacetate + acetyl-CoA [RHEA:24404]

Pathway: (S)-3-hydroxy-3-methylglutaryl-CoA degradation (metabolic intermediate metabolism) in Acromyrmex heyeri.
